Cell cycle organisation > organelle division > mitochondrion and peroxisome division > DRP3-recruiting factor (FIS1)
Zostera marina, MapMan bin assignment (PLAZA 5.0)

Identifier: 13.6.2.2
Parent bin: Cell cycle organisation > organelle division > mitochondrion and peroxisome division

Genes assigned to this bin (2):
- Zosma01g36260
- Zosma03g28580
